MapMan bin: Amino acid metabolism > biosynthesis > pyruvate family > pyruvate-derived amino acids > acetolactate synthase complex > regulatory subunit
Species: Medicago truncatula
Database: MapMan bin assignment (PLAZA 5.0)
Identifier: 4.1.3.2.1.2
Parent bin: Amino acid metabolism > biosynthesis > pyruvate family > pyruvate-derived amino acids > acetolactate synthase complex

Genes assigned to this bin (1):
- Medtr8g088600
